A KEGG organism pathway
Organism: Brenneria goodwinii (Prokaryotes > Bacteria > Enterobacteria > Brenneria)
The steps and any description are KEGG's general ones. This genome's genes are matched to them by orthology.
Only part of this genome's gene assignments is listed here.

[Genes]
rnc (AWC36_01870): ribonuclease III [K03685; EC 3.1.26.3]

Name of this pathway: Ribosome biogenesis in eukaryotes - Brenneria goodwinii
KEGG pathway bgj03008
Class: Genetic Information Processing > Translation
